Organism: Pustulibacterium marinum. Proteins placed by automatic annotation (unreviewed entries).

Other members. Genes: SAMN05216480_12233 (A0A1I7IUX2)

Pathway: dimethylallyl diphosphate biosynthesis (isoprenoid biosynthesis) in Pustulibacterium marinum.
